Organism: Pradoshia D12, genome GCF_008935075.1 (Bacilli); 7 of 8 orthologous groups of one pathway present.

- Zwf, Glucose-6-phosphate dehydrogenase (COG0364; EC 1.1.1.49): F7984_RS12815 (WP_066104691.1, 494 aa)
  D-glucose 6-phosphate + NADP(+) = 6-phospho-D-glucono-1,5-lactone + NADPH + H(+)
- Pgl, 6-phosphogluconolactonase (COG0363; EC 3.1.1.31): F7984_RS07930 (WP_066099884.1, 236 aa), F7984_RS17155 (WP_140461929.1, 242 aa), F7984_RS19005 (WP_192796841.1, 48 aa)
  6-phospho-D-glucono-1,5-lactone + H2O = 6-phospho-D-gluconate + H(+)
- Gnd, 6-phosphogluconate dehydrogenase (COG0362; EC 1.1.1.44): F7984_RS13075 (WP_066104849.1, 471 aa)
  6-phospho-D-gluconate + NADP(+) = D-ribulose 5-phosphate + CO2 + NADPH
- Rpe, Ribulose-5-phosphate 3-epimerase (COG0036; EC 5.1.3.1): F7984_RS06590 (WP_139891269.1, 215 aa)
  D-ribulose 5-phosphate = D-xylulose 5-phosphate
- RpiB, Ribose 5-phosphate isomerase B (COG0698; EC 5.3.1.6): F7984_RS18075 (WP_066109324.1, 145 aa)
  aldehydo-D-ribose 5-phosphate = D-ribulose 5-phosphate
- TktA, Transketolase (COG0021; EC 2.2.1.1): F7984_RS08800 (WP_140461413.1, 668 aa)
  D-sedoheptulose 7-phosphate + D-glyceraldehyde 3-phosphate = aldehydo-D-ribose 5-phosphate + D-xylulose 5-phosphate
- TalB, Transaldolase (COG0176; EC 2.2.1.2): F7984_RS18140 (WP_066109349.1, 216 aa)
  D-sedoheptulose 7-phosphate + D-glyceraldehyde 3-phosphate = D-erythrose 4-phosphate + beta-D-fructose 6-phosphate
Not found in this genome: RpiA (COG0120)

Pathway or system: Pentose phosphate pathway.
